Cell wall organisation > cutin and suberin > cutin polyester biosynthesis > lysophospholipase (BDG)
Malus domestica, MapMan bin assignment (PLAZA 5.0)

Identifier: 21.9.5.1
Parent bin: Cell wall organisation > cutin and suberin > cutin polyester biosynthesis

Genes assigned to this bin (3):
- MD00G1139900
- MD12G1013100
- MD06G1120300
